Amino acid metabolism > biosynthesis > aspartate family > aspartate-derived amino acids > methionine > transsulfuration pathway
Panicum hallii, MapMan bin assignment (PLAZA 5.0)

Identifier: 4.1.2.2.6.1
Parent bin: Amino acid metabolism > biosynthesis > aspartate family > aspartate-derived amino acids > methionine
Child terms with annotated genes: Amino acid metabolism > biosynthesis > aspartate family > aspartate-derived amino acids > methionine > transsulfuration pathway > cystathionine gamma-synthase (2); Amino acid metabolism > biosynthesis > aspartate family > aspartate-derived amino acids > methionine > transsulfuration pathway > cystathionine beta-lyase (1)

Amino acid metabolism > biosynthesis > aspartate family > aspartate-derived amino acids > methionine > transsulfuration pathway > cystathionine gamma-synthase (2):
- Pahal.9G449800
- Pahal.9G297600

Amino acid metabolism > biosynthesis > aspartate family > aspartate-derived amino acids > methionine > transsulfuration pathway > cystathionine beta-lyase (1):
- Pahal.4G308300
